MapMan bin: Protein homeostasis > ubiquitin-proteasome system > ubiquitin-fold protein conjugation > SUMO conjugation (sumoylation) > SUMO E3 ligase activities > E3 ligase (SIZ1)
Species: Miscanthus sinensis
Database: MapMan bin assignment (PLAZA 5.0)
Identifier: 19.2.2.2.4.1
Parent bin: Protein homeostasis > ubiquitin-proteasome system > ubiquitin-fold protein conjugation > SUMO conjugation (sumoylation) > SUMO E3 ligase activities

Genes assigned to this bin (5):
Misin14G002700, Misin16G037000, MisinT055500, MisinT120200, MisinT276000
